Pathway: Methane metabolism - Terribacillus sp. DMT04
KEGG pathway taid00680
Organism: Terribacillus sp. DMT04 (Prokaryotes > Bacteria > Bacilli > Terribacillus)
Derived from the reference map by orthology, which does not show that the pathway is active here.
Class: Metabolism > Energy metabolism

Methane is metabolized principally by methanotrophs and methanogens in the global carbon cycle. Methanotrophs consume methane as the only source of carbon, while methanogens produce methane as a metabolic byproduct. Methylotrophs, which are microorganisms that can obtain energy for growth by oxidizing one-carbon compounds, such as methanol and methane, are situated between methanotrophs and methanogens. Methanogens can obtain energy for growth by converting a limited number of substrates to methane under anaerobic conditions. Three types of methanogenic pathways are known: CO2 to methane, methanol to methane, and acetate to methane. Methanogens use 2-mercaptoethanesulfonate (CoM; coenzyme M) as the terminal methyl carrier in methanogenesis and have four enzymes for CoM biosynthesis. Coenzyme B-Coenzyme M heterodisulfide reductase (Hdr), requiring for the final reaction steps of methanogenic pathway, is divided into two types: cytoplasmic HdrABC in most methanogens and membrane-bound HdrED in Methanosarcina species. In methanotrophs and methyltrophs methane is oxidized to form formaldehyde, which is at the diverging point for further oxidation to CO2 for energy source and assimilation for biosynthesis. There are three pathways that convert formaldehyde to C2 or C3 compounds: serine pathway, ribulose monophosphate pathway, and xylulose monophosphate pathway. The first two pathways are found in prokaryotes and the third is found in yeast. As a special case of methylotrophs, various amines can be used as carbon sources in trimethylamine metabolism.

Formaldehyde assimilation, xylulose monophosphate pathway (module M00344, partly present)
Step 1: Formaldehyde => Glycerone. Reaction R01440. No gene is listed for this step.
Step 2: Glycerone => Glycerone phosphate. ATP + Glycerone <=> ADP + Glycerone phosphate (R01011, EC 2.7.1.29). Catalysed by triose/dihydroxyacetone kinase / FAD-AMP lyase (cyclizing): dhaK (KS242_05045).
Step 3: Glycerone phosphate <=> D-Fructose 1,6-bisphosphate. D-Fructose 1,6-bisphosphate <=> Glycerone phosphate + D-Glyceraldehyde 3-phosphate (R01068, EC 4.1.2.13). Catalysed by fructose-bisphosphate aldolase, class I: KS242_16025; fructose-bisphosphate aldolase, class II: KS242_14435.
Step 4: D-Fructose 1,6-bisphosphate => D-Fructose 6-phosphate. D-Fructose 1,6-bisphosphate + H2O <=> D-Fructose 6-phosphate + Orthophosphate (R00762, EC 3.1.3.11). Catalysed by fructose-1,6-bisphosphatase III: fbp (KS242_03485).

Further reactions
* Glycine => L-Serine. 5,10-Methylenetetrahydrofolate + Glycine + H2O <=> Tetrahydrofolate + L-Serine (R00945, EC 2.1.2.1). Catalysed by glycine hydroxymethyltransferase: KS242_14360.
* 2-Phospho-D-glycerate <=> Phosphoenolpyruvate. 2-Phospho-D-glycerate <=> Phosphoenolpyruvate + H2O (R00658, EC 4.2.1.11). Catalysed by enolase 1/2/3: eno (KS242_12795).
* Oxaloacetate => (S)-Malate. (S)-Malate + NAD+ <=> Oxaloacetate + NADH + H+ (R00342, EC 1.1.1.37). Catalysed by malate dehydrogenase: mdh (KS242_11715).
* Acetate <=> Acetyl phosphate. ATP + Acetate <=> ADP + Acetyl phosphate (R00315, EC 2.7.2.1). Catalysed by acetate kinase: KS242_11810.
* Acetyl phosphate <=> Acetyl-CoA. Acetyl-CoA + Orthophosphate <=> CoA + Acetyl phosphate (R00230, EC 2.3.1.8). Catalysed by phosphate acetyltransferase: pta (KS242_14515).
* Acetate <=> Acetyl-CoA. ATP + Acetate + CoA <=> AMP + Diphosphate + Acetyl-CoA (R00235, EC 6.2.1.1). Catalysed by acetyl-CoA synthetase: acsA (KS242_00225), KS242_04490, acsA (KS242_12840).
* (2R)-3-Sulfolactate => 3-Sulfopyruvate. (2R)-3-Sulfolactate + NAD+ <=> 3-Sulfopyruvate + NADH + H+ (R07136, EC 1.1.1.37). Catalysed by malate dehydrogenase: mdh.
* D-Fructose 6-phosphate => D-Fructose 1,6-bisphosphate. ATP + D-Fructose 6-phosphate <=> ADP + D-Fructose 1,6-bisphosphate (R00756, EC 2.7.1.11). Catalysed by 6-phosphofructokinase 1: pfkA (KS242_11750), pfkA (KS242_13505).
* 3-Phospho-D-glycerate => 3-Phosphonooxypyruvate. 3-Phospho-D-glycerate + NAD+ <=> 3-Phosphonooxypyruvate + NADH + H+ (R01513, EC 1.1.1.95). Catalysed by D-3-phosphoglycerate dehydrogenase / 2-oxoglutarate reductase: serA (KS242_17290).
* L-Serine => 5,10-Methylenetetrahydromethanopterin. L-Serine + 5,6,7,8-Tetrahydromethanopterin <=> 5,10-Methylenetetrahydromethanopterin + Glycine + H2O (R09099, EC 2.1.2.1). Catalysed by glycine hydroxymethyltransferase: KS242_14360.
* 2-Phospho-D-glycerate <=> 3-Phospho-D-glycerate (R01518, EC 5.4.2.11, 5.4.2.12). Catalysed by 2,3-bisphosphoglycerate-dependent phosphoglycerate mutase: KS242_08695, KS242_09115, KS242_14945; 2,3-bisphosphoglycerate-independent phosphoglycerate mutase: gpmI (KS242_12800).
* Coenzyme F420 => Coenzyme F420-3. ATP + Coenzyme F420 + L-Glutamate <=> ADP + Coenzyme F420-3 + Orthophosphate (R09401, EC 6.3.2.32). Catalysed by gamma-F420-2:alpha-L-glutamate ligase: KS242_11130.
* S-(Hydroxymethyl)glutathione => S-Formylglutathione. S-(Hydroxymethyl)glutathione + NAD+ <=> S-Formylglutathione + NADH + H+ (R06983, EC 1.1.1.284). Catalysed by S-(hydroxymethyl)glutathione dehydrogenase / alcohol dehydrogenase: KS242_01980, KS242_04695.

Compounds on the reference map, across all species
CO2; Pyruvate; Acetyl-CoA; Acetate; Oxaloacetate; Glycine; Glyoxylate; Formate; L-Serine; Formaldehyde; Phosphoenolpyruvate; L-Tyrosine; D-Fructose 6-phosphate; Tetrahydrofolate; Glycerone phosphate; D-Glyceraldehyde 3-phosphate; Methanol; 5,10-Methylenetetrahydrofolate; (S)-Malate; Hydroxypyruvate; Glycerone; 3-Phospho-D-glycerate; D-Ribulose 5-phosphate; Methylamine; Acetyl phosphate; D-Xylulose 5-phosphate; CO; D-Glycerate; 2-Oxoadipate; D-Fructose 1,6-bisphosphate; Tyramine; Dimethylamine; Trimethylamine; Sulfoacetaldehyde; 2-Phospho-D-glycerate; Methanofuran; Coenzyme F420; Formylmethanofuran; O-Phospho-L-serine; S-Formylglutathione; N-Methyl-L-glutamate; Reduced coenzyme F420; Trimethylamine N-oxide; 5,6,7,8-Tetrahydromethanopterin; 5-Formyl-5,6,7,8-tetrahydromethanopterin; Methane; 3-Phosphonooxypyruvate; Coenzyme M; 2-(Methylthio)ethanesulfonate; 5,10-Methenyltetrahydromethanopterin; L-Malyl-CoA; 5,10-Methylenetetrahydromethanopterin; 5-Methyl-5,6,7,8-tetrahydromethanopterin; Coenzyme B; 5-Amino-6-(1-D-ribitylamino)uracil; Coenzyme M 7-mercaptoheptanoylthreonine-phosphate heterodisulfide; 3-Sulfopyruvate; D-arabino-Hex-3-ulose 6-phosphate; (2R)-O-Phospho-3-sulfolactate; (2R)-3-Sulfolactate; S-(Hydroxymethyl)glutathione; (R)-(Homo)2-citrate; 2-Oxopimelate; 2-Oxosuberate; 7-Oxoheptanoic acid; 7-Mercaptoheptanoic acid; 7-Mercaptoheptanoylthreonine; (-)-threo-Iso(homo)2-citrate; (R)-(Homo)3-citrate; (-)-threo-Iso(homo)3-citrate; 5-Methyl-H4SPT; Tetrahydrosarcinapterin; Coenzyme F420-3; Coenzyme F420-1; Coenzyme F420-0; 7,8-Didemethyl-8-hydroxy-5-deazariboflavin; (2S)-Lactyl-2-diphospho-5'-guanosine; (2S)-2-Phospholactate; cis-(Homo)2-aconitate; cis-(Homo)3-aconitate; gamma-Glutamyltyramine; (5-Formylfuran-3-yl)methyl phosphate; [5-(Aminomethyl)furan-3-yl]methyl phosphate; [5-(Aminomethyl)furan-3-yl]methyl diphosphate; (4-{4-[2-(gamma-L-Glutamylamino)ethyl]phenoxymethyl}furan-2-yl)methanamine; 5-Amino-5-(4-hydroxybenzyl)-6-(D-ribitylimino)-5,6-dihydrouracil; Dehydro coenzyme F420-0; Enolpyruvoyl-2-diphospho-5'-guanosine

Related pathways
* Glycolysis / Gluconeogenesis; Pentose phosphate pathway; Glycine, serine and threonine metabolism; Lysine biosynthesis; Glyoxylate and dicarboxylate metabolism; Other carbon fixation pathways; Riboflavin metabolism; Folate biosynthesis; Nitrogen metabolism; Sulfur metabolism
